Organism: Coprobacter fastidiosus NSB1 = JCM 33896. Proteins placed by automatic annotation (unreviewed entries).

Sub-pathway: glycine from L-serine
Step 1 of 1: glycine hydroxymethyltransferase (EC 2.1.2.1). Genes: glyA (BC742_0666, A0A495WG54)
  (6R)-5,10-methylene-5,6,7,8-tetrahydrofolate + glycine + H2O = (6S)-5,6,7,8-tetrahydrofolate + L-serine [RHEA:15481]

Pathway: glycine biosynthesis (amino-acid biosynthesis) in Coprobacter fastidiosus NSB1 = JCM 33896.
